AGORA2 Klebsiella oxytoca CAV1374: Pyrimidine synthesis
Organism: Klebsiella oxytoca CAV1374
23 reactions and 21 genes.
Reactions are grouped by the subsystem they have in other AGORA2 strains.

- 2 ATP + L-glutamine + H2O + Bicarbonate → 2 ADP + Carbamoyl phosphate + L-glutamate + 2 H+ + phosphate in the cytoplasm. Carbamoyl-Phosphate Synthase (Glutamine-Hydrolysing) (EC 6.3.5.5), encoded by Klebsiella_oxytoca_CAV1374__.RAST.CDS.5591 and Klebsiella_oxytoca_CAV1374__.RAST.CDS.5590.
- L-aspartate + Carbamoyl phosphate → N-Carbamoyl-L-aspartate + H+ + phosphate in the cytoplasm. aspartate carbamoyltransferase (EC 2.1.3.2), encoded by Klebsiella_oxytoca_CAV1374__.RAST.CDS.5910 or Klebsiella_oxytoca_CAV1374__.RAST.CDS.5911.
- (S)-dihydroorotate + H2O ⇌ N-Carbamoyl-L-aspartate + H+ in the cytoplasm. Dihydroorotase (EC 3.5.2.3), encoded by Klebsiella_oxytoca_CAV1374__.RAST.CDS.4148.
- ATP + L-glutamine + H2O + UTP → ADP + CTP + L-glutamate + 2 H+ + phosphate in the cytoplasm. CTP Synthase (Glutamine) (EC 6.3.4.2), encoded by Klebsiella_oxytoca_CAV1374__.RAST.CDS.1560 or Klebsiella_oxytoca_CAV1374__.RAST.CDS.4320 or Klebsiella_oxytoca_CAV1374__.RAST.CDS.4007.
- (S)-dihydroorotate + Ubiquinone-8 → Orotate + Ubiquinol-8 in the cytoplasm. dihydoorotic acid dehydrogenase (quinone8) (EC 1.3.5.2), encoded by Klebsiella_oxytoca_CAV1374__.RAST.CDS.4373.
- Orotate + 5-Phospho-alpha-D-ribose 1-diphosphate → Orotidine 5-phosphate + Diphosphate in the cytoplasm. Orotidine-5-phosphate pyrophosphate phosphoribosyltransferase (EC 2.4.2.10), encoded by Klebsiella_oxytoca_CAV1374__.RAST.CDS.531.
- H+ + Orotidine 5-phosphate → CO2 + UMP in the cytoplasm. Orotidine-5-Phosphate Decarboxylase (EC 4.1.1.23), encoded by Klebsiella_oxytoca_CAV1374__.RAST.CDS.3898.
- (S)-dihydroorotate + Menaquinone 8 → Menaquinol 8 + Orotate in the cytoplasm. dihydroorotic acid (menaquinone-8) (EC 1.3.5.2), encoded by Klebsiella_oxytoca_CAV1374__.RAST.CDS.4373.
- ATP + Uridine → ADP + H+ + UMP in the cytoplasm. Uridine Kinase (ATP:Uridine) (EC 2.7.1.213, 2.7.1.48), encoded by Klebsiella_oxytoca_CAV1374__.RAST.CDS.2357.
- Cytidine + dCTP → CMP + dCDP + H+ in the cytoplasm. cytidine kinase (dCTP:Cytidine) (EC 2.7.1.48), encoded by Klebsiella_oxytoca_CAV1374__.RAST.CDS.2357.
- Cytidine + dUTP → CMP + dUDP + H+ in the cytoplasm. cytidine kinase (dUTP:Cytidine) (EC 2.7.1.48), encoded by Klebsiella_oxytoca_CAV1374__.RAST.CDS.2357.
- Cytidine + dATP → CMP + dADP + H+ in the cytoplasm. cytidine kinase (dATP:Cytidine) (EC 2.7.1.48), encoded by Klebsiella_oxytoca_CAV1374__.RAST.CDS.2357.
- Cytidine + dGTP → CMP + dGDP + H+ in the cytoplasm. cytidine kinase (dGTP:Cytidine) (EC 2.7.1.48), encoded by Klebsiella_oxytoca_CAV1374__.RAST.CDS.2357.
- Cytidine + dTTP → CMP + dTDP + H+ in the cytoplasm. cytidine kinase (dTTP:Cytidine) (EC 2.7.1.48), encoded by Klebsiella_oxytoca_CAV1374__.RAST.CDS.2357.
- GTP + Uridine → GDP + H+ + UMP in the cytoplasm. uridine kinase (GTP:Uridine) (EC 2.7.1.48), encoded by Klebsiella_oxytoca_CAV1374__.RAST.CDS.2357.
- ITP(3-) + Uridine → H+ + IDP(3-) + UMP in the cytoplasm. uridine kinase (ITP:Uridine) (EC 2.7.1.48), encoded by Klebsiella_oxytoca_CAV1374__.RAST.CDS.2357.
- Uridine + UTP → H+ + UDP + UMP in the cytoplasm. uridine kinase (UTP:Uridine) (EC 2.7.1.48), encoded by Klebsiella_oxytoca_CAV1374__.RAST.CDS.2357.
- dCTP + Uridine → dCDP + H+ + UMP in the cytoplasm. uridine kinase (dCTP:Uridine) (EC 2.7.1.48), encoded by Klebsiella_oxytoca_CAV1374__.RAST.CDS.2357.
- dUTP + Uridine → dUDP + H+ + UMP in the cytoplasm. uridine kinase (dUTP:Uridine) (EC 2.7.1.48), encoded by Klebsiella_oxytoca_CAV1374__.RAST.CDS.2357.
- dATP + Uridine → dADP + H+ + UMP in the cytoplasm. uridine kinase (dATP:Uridine) (EC 2.7.1.48), encoded by Klebsiella_oxytoca_CAV1374__.RAST.CDS.2357.
- dGTP + Uridine → dGDP + H+ + UMP in the cytoplasm. uridine kinase (dGTP:Uridine) (EC 2.7.1.48), encoded by Klebsiella_oxytoca_CAV1374__.RAST.CDS.2357.
- dTTP + Uridine → dTDP + H+ + UMP in the cytoplasm. uridine kinase (dTTP:Uridine) (EC 2.7.1.48), encoded by Klebsiella_oxytoca_CAV1374__.RAST.CDS.2357.
- alpha-D-Ribose 5-phosphate + uracil ⇌ H2O + Pseudouridine 5-phosphate in the cytoplasm. yUMP synthetase (EC 4.2.1.70), encoded by (Klebsiella_oxytoca_CAV1374__.RAST.CDS.997 and Klebsiella_oxytoca_CAV1374__.RAST.CDS.2107) or (Klebsiella_oxytoca_CAV1374__.RAST.CDS.4073 and Klebsiella_oxytoca_CAV1374__.RAST.CDS.2222 and (Klebsiella_oxytoca_CAV1374__.RAST.CDS.5573 or Klebsiella_oxytoca_CAV1374__.RAST.CDS.2728) and Klebsiella_oxytoca_CAV1374__.RAST.CDS.1866 and Klebsiella_oxytoca_CAV1374__.RAST.CDS.3916 and Klebsiella_oxytoca_CAV1374__.RAST.CDS.4136).

Genes: Klebsiella_oxytoca_CAV1374__.RAST.CDS.5910, Klebsiella_oxytoca_CAV1374__.RAST.CDS.5911, Klebsiella_oxytoca_CAV1374__.RAST.CDS.5591, Klebsiella_oxytoca_CAV1374__.RAST.CDS.5590, Klebsiella_oxytoca_CAV1374__.RAST.CDS.1560, Klebsiella_oxytoca_CAV1374__.RAST.CDS.4320, Klebsiella_oxytoca_CAV1374__.RAST.CDS.4007, Klebsiella_oxytoca_CAV1374__.RAST.CDS.4373, Klebsiella_oxytoca_CAV1374__.RAST.CDS.4148, Klebsiella_oxytoca_CAV1374__.RAST.CDS.3898, Klebsiella_oxytoca_CAV1374__.RAST.CDS.531, Klebsiella_oxytoca_CAV1374__.RAST.CDS.2357, Klebsiella_oxytoca_CAV1374__.RAST.CDS.997, Klebsiella_oxytoca_CAV1374__.RAST.CDS.2107, Klebsiella_oxytoca_CAV1374__.RAST.CDS.4073, Klebsiella_oxytoca_CAV1374__.RAST.CDS.2222, Klebsiella_oxytoca_CAV1374__.RAST.CDS.5573, Klebsiella_oxytoca_CAV1374__.RAST.CDS.2728, Klebsiella_oxytoca_CAV1374__.RAST.CDS.1866, Klebsiella_oxytoca_CAV1374__.RAST.CDS.3916, Klebsiella_oxytoca_CAV1374__.RAST.CDS.4136